GDP-L-fucose biosynthesis via de novo pathway in Brevundimonas viscosa

Class: Nucleotide-sugar biosynthesis. Proteins placed by automatic annotation (unreviewed entries).

Sub-pathway: GDP-L-fucose from GDP-alpha-D-mannose
Step 2 of 2: GDP-L-fucose synthase (EC 1.1.1.271). Genes: fcl (SAMN05192570_0217, A0A1I6TNZ7)
  GDP-beta-L-fucose + NADP(+) = GDP-4-dehydro-alpha-D-rhamnose + NADPH + H(+) [RHEA:18885]
